Pathway: Arginine and proline metabolism - Deinococcus proteolyticus
KEGG pathway dpt00330
Organism: Deinococcus proteolyticus (Prokaryotes > Bacteria > Deinococcota > Deinococcus)
Genes are placed on KEGG's reference pathway by orthology. The organism may not use every step.
Class: Metabolism > Amino acid metabolism

## Proline metabolism (module M00972, complete in this genome)
Step 1: L-Ornithine <=> L-Glutamate 5-semialdehyde. L-Ornithine + 2-Oxoglutarate <=> L-Glutamate 5-semialdehyde + L-Glutamate (R00667, EC 2.6.1.13). Catalysed by ornithine--oxo-acid transaminase: Deipr_1149.
Step 2: L-Glutamate 5-semialdehyde <=> (S)-1-Pyrroline-5-carboxylate. L-Glutamate 5-semialdehyde <=> (S)-1-Pyrroline-5-carboxylate + H2O (R03314). Non-enzymatic.
Step 3: (S)-1-Pyrroline-5-carboxylate <=> L-Proline. L-Proline + NAD+ <=> (S)-1-Pyrroline-5-carboxylate + NADH + H+ (R01248, EC 1.5.1.2). Catalysed by pyrroline-5-carboxylate reductase: Deipr_1094. Alternatively: L-Proline + NADP+ <=> (S)-1-Pyrroline-5-carboxylate + NADPH + H+ (R01251, EC 1.5.1.2). Catalysed by pyrroline-5-carboxylate reductase: Deipr_1094.
Step 4: L-Proline => (S)-1-Pyrroline-5-carboxylate. L-Proline + Quinone <=> (S)-1-Pyrroline-5-carboxylate + Hydroquinone (R01253, EC 1.5.5.2). Catalysed by proline dehydrogenase: Deipr_1833.

## Proline biosynthesis, glutamate => proline (module M00015, complete in this genome)
Step 1: L-Glutamate => L-Glutamyl 5-phosphate. ATP + L-Glutamate <=> ADP + L-Glutamyl 5-phosphate (R00239, EC 2.7.2.11). Catalysed by glutamate 5-kinase: Deipr_2213.
Step 2: L-Glutamyl 5-phosphate => L-Glutamate 5-semialdehyde. L-Glutamate 5-semialdehyde + Orthophosphate + NADP+ <=> L-Glutamyl 5-phosphate + NADPH + H+ (R03313, EC 1.2.1.41). Catalysed by glutamate-5-semialdehyde dehydrogenase: Deipr_2212.
Step 3: L-Glutamate 5-semialdehyde <=> (S)-1-Pyrroline-5-carboxylate. L-Glutamate 5-semialdehyde <=> (S)-1-Pyrroline-5-carboxylate + H2O (R03314). Non-enzymatic.
Step 4: (S)-1-Pyrroline-5-carboxylate <=> L-Proline. Reaction R01251 (Deipr_1094), as in step 3 of module M00972.

## Polyamine biosynthesis, arginine => agmatine => putrescine => spermidine (module M00133, partly present)
Step 1: L-Arginine => Agmatine. L-Arginine <=> Agmatine + CO2 (R00566, EC 4.1.1.19). Catalysed by arginine decarboxylase: Deipr_0597.
Step 2: Agmatine => Putrescine. Agmatine + H2O <=> Putrescine + Urea (R01157, EC 3.5.3.11). Catalysed by agmatinase: Deipr_2123.
Step 3: New starting compound: S-Adenosyl-L-methionine => S-Adenosylmethioninamine. Reaction R00178. No gene is listed for this step.
Step 4: S-Adenosylmethioninamine + Putrescine => Spermidine. Reaction R01920. No gene is listed for this step.

## Further reactions
N-Acetylputrescine => N4-Acetylaminobutanal. N-Acetylputrescine + H2O + Oxygen <=> N4-Acetylaminobutanal + Ammonia + Hydrogen peroxide (R04025, EC 1.4.3.4). Catalysed by monoamine oxidase: Deipr_2240.
L-Glutamate 5-semialdehyde => L-Glutamate. L-Glutamate 5-semialdehyde + NADP+ + H2O <=> L-Glutamate + NADPH + H+ (R13148, EC 1.2.1.88). Catalysed by 1-pyrroline-5-carboxylate dehydrogenase: Deipr_1835.
L-Arginine => L-Ornithine. L-Arginine + H2O <=> L-Ornithine + Urea (R00551, EC 3.5.3.1). Catalysed by arginase: Deipr_0453.
N(omega)-Hydroxyarginine => Nitric oxide. 2 N(omega)-Hydroxyarginine + Reduced flavodoxin + 2 Oxygen <=> 2 L-Citrulline + 2 Nitric oxide + Oxidized flavodoxin + 2 H2O (R11713, EC 1.14.14.47). Catalysed by nitric-oxide synthase, bacterial: Deipr_0530.
4-Guanidinobutanamide => 4-Guanidinobutanoate. 4-Guanidinobutanamide + H2O <=> 4-Guanidinobutanoate + Ammonia (R03180, EC 3.5.1.4). Catalysed by amidase: Deipr_1090.
L-Arginine => N(omega)-Hydroxyarginine. 2 L-Arginine + 2 Reduced flavodoxin + 2 Oxygen <=> 2 N(omega)-Hydroxyarginine + 2 Oxidized flavodoxin + 2 H2O (R11712, EC 1.14.14.47). Catalysed by nitric-oxide synthase, bacterial: Deipr_0530.
Agmatine => N-Carbamoylputrescine. Agmatine + H2O <=> N-Carbamoylputrescine + Ammonia (R01416, EC 3.5.3.12). Catalysed by agmatine deiminase: Deipr_1989.
N-Carbamoylputrescine => Putrescine. N-Carbamoylputrescine + H2O <=> Putrescine + CO2 + Ammonia (R01152, EC 3.5.1.53). Catalysed by N-carbamoylputrescine amidase: Deipr_0452.
Carboxyspermidine => Spermidine. Carboxyspermidine <=> Spermidine + CO2 (R09081, EC 4.1.1.96). Catalysed by carboxynorspermidine decarboxylase: Deipr_2017.
L-Glutamate 5-semialdehyde => L-Glutamate. L-Glutamate 5-semialdehyde + NAD+ + H2O <=> L-Glutamate + NADH + H+ (R00245, EC 1.2.1.88). Catalysed by 1-pyrroline-5-carboxylate dehydrogenase: Deipr_1835.
(S)-1-Pyrroline-5-carboxylate => L-Glutamate. (S)-1-Pyrroline-5-carboxylate + NAD+ + 2 H2O <=> L-Glutamate + NADH + H+ (R00707, EC 1.2.1.88). Catalysed by 1-pyrroline-5-carboxylate dehydrogenase: Deipr_1835.
L-1-Pyrroline-3-hydroxy-5-carboxylate => Hydroxyproline. Hydroxyproline + NAD+ <=> L-1-Pyrroline-3-hydroxy-5-carboxylate + NADH + H+ (R03291, EC 1.5.1.2). Catalysed by pyrroline-5-carboxylate reductase: Deipr_1094.
L-1-Pyrroline-3-hydroxy-5-carboxylate => Hydroxyproline. Hydroxyproline + NADP+ <=> L-1-Pyrroline-3-hydroxy-5-carboxylate + NADPH + H+ (R03293, EC 1.5.1.2). Catalysed by pyrroline-5-carboxylate reductase: Deipr_1094.
L-4-Hydroxyglutamate semialdehyde => L-erythro-4-Hydroxyglutamate. L-erythro-4-Hydroxyglutamate + NADH + H+ <=> L-4-Hydroxyglutamate semialdehyde + NAD+ + H2O (R05051, EC 1.2.1.88). Catalysed by 1-pyrroline-5-carboxylate dehydrogenase: Deipr_1835.
L-1-Pyrroline-3-hydroxy-5-carboxylate => L-erythro-4-Hydroxyglutamate. L-1-Pyrroline-3-hydroxy-5-carboxylate + NAD+ + 2 H2O <=> L-erythro-4-Hydroxyglutamate + NADH + H+ (R04444, EC 1.2.1.88). Catalysed by 1-pyrroline-5-carboxylate dehydrogenase: Deipr_1835.
L-1-Pyrroline-3-hydroxy-5-carboxylate => L-erythro-4-Hydroxyglutamate. L-1-Pyrroline-3-hydroxy-5-carboxylate + NADP+ + 2 H2O <=> L-erythro-4-Hydroxyglutamate + NADPH + H+ (R04445, EC 1.2.1.88). Catalysed by 1-pyrroline-5-carboxylate dehydrogenase: Deipr_1835.
Peptide => L-Proline. Peptide + H2O <=> L-Proline + Peptide (R00135, EC 3.4.11.5). Catalysed by proline iminopeptidase: Deipr_1588, Deipr_1625, Deipr_0146.
Carboxynorspermidine => Norspermidine. Carboxynorspermidine <=> Norspermidine + CO2 (R09082, EC 4.1.1.96). Catalysed by carboxynorspermidine decarboxylase: Deipr_2017.

## Modules complete in this genome
Proline biosynthesis, glutamate => proline (M00015)
Proline degradation, proline => glutamate (M00970)
Proline metabolism (M00972)
